A KEGG organism pathway
Organism: Canis lupus familiaris (dog) (Eukaryotes > Animals > Mammals > Carnivora)
Genes are placed on KEGG's reference pathway by orthology. The organism may not use every step.

## Interactions and regulation (reference wiring, genes placed by orthology)
  UBA1/UBA7 binds UBA52 group (UBA52, RPS27A, UBB, UBC, 102151129 [RP-L40e]).
  PRKN has lost its interaction with UBE2L3/UBE2L6/102155658 [UBE2L3], the complex of PSMA6 group (PSMA6, PSMA2, PSMA4, PSMA8, PSMA7, PSMA5, PSMA1, PSMA3, PSMB6, PSMB7, PSMB3, PSMB2, PSMB5, PSMB1, PSMB4, 100686569 [PSMA6], 100687060 [PSMA6], 100687556 [PSMA4], 100683681 [PSMA1], 100686432 [PSMA1], 102152879 [PSMA1], 610188 [PSMA1]) + PSMC2 group (PSMC2, PSMC1, PSMC4, PSMC6, PSMC3, PSMC5, PSMD2, PSMD1, PSMD3, PSMD9, PSMD12, PSMD11, PSMD6, PSMD7, PSMD13, PSMD4, PSMD14, PSMD8, ADRM1, SEM1, 100687259 [PSMC6], 100687152 [PSMC3]), SNCA, GPR37, SEPTIN5 and SNCAIP.
  UBE2L3/UBE2L6/102155658 [UBE2L3] binds UBA52 group.
  UBA52 group binds UBA52 group.
  SNCA inhibits the complex of PSMA6 group + PSMC2 group.
  SNCA inhibits HSPA5.
  HSPA5 inhibits ATF6, ERN1 and EIF2AK3.
  ATF6 induces expression of DDIT3.
  EIF2AK3 activates EIF2S1.
  EIF2S1 activates ATF4.
  ATF4 induces expression of DDIT3.
  ERN1 activates XBP1.
  Adenosine activates ADORA2A.
  ADORA2A activates GNAL/GNAS.
  GNAL/GNAS activates ADCY5.
  ADCY5 activates 3',5'-Cyclic AMP.
  3',5'-Cyclic AMP activates PRKACA/PRKACB.
  Calcium cation activates CALM2 group (CALM2, CALM3, CALML4, CALM1, CALML5, CALML6, 102153034 [CALM]).
  CALM2 group activates CAMK2B group (CAMK2B, CAMK2G, CAMK2D, CAMK2A).
  CAMK2B group activates MAPT by phosphorylation.
  PRKN activates PLCG1.
  PLCG1 activates D-myo-Inositol 1,4,5-trisphosphate and Diacylglycerol.
  D-myo-Inositol 1,4,5-trisphosphate activates ITPR1/ITPR2/ITPR3.
  ITPR1/ITPR2/ITPR3 activates Calcium cation.
  PRKN has lost its interaction with MAOA/MAOB.
  SNCA has lost its interaction with TH.
  Dopamine has lost its interaction with DRD2 and DRD1.
  DRD2 has lost its interaction with GNAI2/GNAI1/GNAI3.
  GNAI2/GNAI1/GNAI3 has lost its interaction with ADCY5.
  DRD1 has lost its interaction with GNAL/GNAS.
  GNAL/GNAS has lost its interaction with ADCY5.
  ADCY5 has lost its interaction with 3',5'-Cyclic AMP.
  3',5'-Cyclic AMP has lost its interaction with PRKACA/PRKACB.
  SNCA inhibits SLC18A1/SLC18A2.
  Rotenone inhibits ND1 group (ND1, ND2, ND3, ND4, ND4L, ND5, ND6, NDUFV1, NDUFV2, NDUFV3, NDUFA1, NDUFA2, COXFA4, COXFA4L2, NDUFA5, NDUFA6, NDUFA7, NDUFA8, NDUFA9, NDUFA10, NDUFAB1, NDUFA11, NDUFA12, NDUFA13, NDUFB2, NDUFB3, NDUFB4, NDUFB5, NDUFB6, NDUFB7, NDUFB8, NDUFB9, NDUFB10, NDUFB11, NDUFS1, NDUFS2, NDUFS3, NDUFS4, NDUFS5, NDUFS6, NDUFS7, NDUFS8, NDUFC1, NDUFC2, 102154025 [NDUFA1], 106557778 [NDUFA1], 481033 [NDUFA1], 100855914 [NDUFA3], 102151506 [NDUFA3], 100682956 [NDUFA4], 100684768 [NDUFA4], 100686889 [NDUFA4], 100688724 [NDUFA4], 119874008 [NDUFA4], 100683951 [NDUFA5], 100688835 [NDUFA5], 119870103 [NDUFA5], 100683682 [NDUFAB1], 111096466 [NDUFB1], 102154590 [NDUFB5]).
  Manganese inhibits SDHA/SDHB/SDHC.
  1-Methyl-4-phenylpyridinium inhibits ND1 group.
  PINK1 inhibits ND1 group.
  SNCA inhibits ND1 group.
  Calcium cation activates VDAC1 group (VDAC1, SLC25A4, SLC25A6, SLC25A31, SLC25A5, PPIF, VDAC2, VDAC3, 102152873 [VDAC1]).
  VDAC1 group activates CYCS/100689004 [CYC].
  CYCS/100689004 [CYC] activates CASP9.
  CASP9 activates CASP3.
  TRAP1 inhibits CYCS/100689004 [CYC].
  PINK1 has lost its interaction with HTRA2.
  HTRA2 inhibits CYCS/100689004 [CYC].
  APAF1 activates CASP9.
  Maneb inhibits UQCRFS1 group (UQCRFS1, CYTB, CYC1, UQCRC1, UQCRC2, UQCRH, UQCRQ, UQCR10, UQCR11, 100683828 [QCR7]).
  PINK1 has lost its interaction with PRKN.
  PRKN has lost its interaction with MFN1/MFN2.
  BCL2L1 has lost its interaction with BAX.
  BAX activates CYCS/100689004 [CYC].
  PRKN has lost its interaction with BAX.
  SNCA inhibits KIF5B group (KIF5B, KIF5A, KIF5C, KLC1, KLC4, KLC2, KLC3).
  TUBA5 group (TUBA5, TUBA1C, TUBA4A, TUBA8, TUBAL3, 106557476 [TUBA], 119866377 [TUBA], 477570 [TUBA], 608051 [TUBA], 610636 [TUBA]) binds TUBB4A group (TUBB4A, TUBB4B, TUBB3, TUBB, TUBB2A, TUBB6, TUBB1, 478702 [TUBB], 491231 [TUBB]).
  Reactive oxygen species inhibits KEAP1 and TXN2/TXN.
  TXN2/TXN inhibits the complex of DAXX + MAP3K5.
  The complex of DAXX + MAP3K5 activates MAPK9/MAPK8/MAPK10.
  KEAP1 inhibits NFE2L2.
  NFE2L2 induces expression of TXN2/TXN.
  DAXX has lost its interaction with TP53.
  TP53 induces expression of DUSP1.

## Genes
  SDHA (478634): succinate dehydrogenase [ubiquinone] flavoprotein subunit, mitochondrial isoform X1 [K00234; EC 1.3.5.1]
  SDHB (478217): succinate dehydrogenase [ubiquinone] iron-sulfur subunit, mitochondrial [K00235; EC 1.3.5.1]
  SDHC (478983): succinate dehydrogenase cytochrome b560 subunit, mitochondrial [K00236]
  MAOA (403450): amine oxidase [flavin-containing] A [K00274; EC 1.4.3.4]
  MAOB (403451): amine oxidase [flavin-containing] B [K00274; EC 1.4.3.4]
  UQCRFS1 (476503): cytochrome b-c1 complex subunit Rieske, mitochondrial [K00411; EC 7.1.1.8]
  CYTB (804486): cytochrome b [K00412]
  CYC1 (475121): cytochrome c1, heme protein, mitochondrial [K00413]
  UQCRC1 (608455): cytochrome b-c1 complex subunit 1, mitochondrial isoform X1 [K00414]
  UQCRC2 (479815): cytochrome b-c1 complex subunit 2, mitochondrial [K00415]
  UQCRH (608530): cytochrome b-c1 complex subunit 6, mitochondrial isoform X1 [K00416]
  100683828: ubiquinol-cytochrome c reductase subunit 7 [K00417]
  UQCRQ (609744): cytochrome b-c1 complex subunit 8 [K00418]
  UQCR10 (486347): cytochrome b-c1 complex subunit 9 isoform X1 [K00419]
  UQCR11 (611791): cytochrome b-c1 complex subunit 10 [K00420]
  TH (403444): tyrosine 3-monooxygenase [K00501; EC 1.14.16.2]
  PLCG1 (485874): 1-phosphatidylinositol 4,5-bisphosphate phosphodiesterase gamma-1 isoform X1 [K01116; EC 3.1.4.11]
  APAF1 (482620): apoptotic protease-activating factor 1 isoform X1 [K02084]
  ATP8 (804487): ATP synthase F0 subunit 8 [K02125]
  ATP6 (804488): ATP synthase F0 subunit 6 [K02126]
  100682717: F-type H+-transporting ATPase subunit c [K02128]
  100685007: F-type H+-transporting ATPase subunit c [K02128]
  100685227: F-type H+-transporting ATPase subunit c [K02128]
  102154372: F-type H+-transporting ATPase subunit c [K02128]
  119872478: ATP synthase F(0) complex subunit C2, mitochondrial-like [K02128]
  ATP5MC2 (477595): ATP synthase F(0) complex subunit C2, mitochondrial isoform X1 [K02128]
  ATP5MC3 (478807): ATP synthase F(0) complex subunit C3, mitochondrial [K02128]
  ATP5MC1 (491061): ATP synthase F(0) complex subunit C1, mitochondrial [K02128]
  610725: F-type H+-transporting ATPase subunit c [K02128]
  100682783: F-type H+-transporting ATPase subunit 6 [K02131]
  100685720: F-type H+-transporting ATPase subunit 6 [K02131]
  ATP5F1A (480149): ATP synthase subunit alpha, mitochondrial [K02132]
  487689: F-type H+-transporting ATPase subunit alpha [K02132]
  ATP5F1B (403669): ATP synthase subunit beta, mitochondrial [K02133; EC 7.1.2.2]
  ATP5F1D (476756): ATP synthase subunit delta, mitochondrial [K02134]
  ATP5F1E (102153397): ATP synthase subunit epsilon, mitochondrial [K02135]
  ATP5F1C (478009): ATP synthase subunit gamma, mitochondrial isoform X1 [K02136]
  ATP5PO (478410): ATP synthase subunit O, mitochondrial [K02137]
  100684996: F-type H+-transporting ATPase subunit d [K02138]
  102151342: F-type H+-transporting ATPase subunit d [K02138]
  119870484: F-type H+-transporting ATPase subunit d [K02138]
  482600: F-type H+-transporting ATPase subunit d [K02138]
  BAX (403523): apoptosis regulator BAX [K02159]
  102153034: calmodulin-like protein 3 [K02183]
  CALM2 (474584): calmodulin-2 [K02183]
  CALM3 (476428): calmodulin-3 isoform X2 [K02183]
  CALML4 (478351): calmodulin-like protein 4 isoform X2 [K02183]
  CALM1 (480416): calmodulin-1 [K02183]
  CALML5 (487146): calmodulin-like protein 5 [K02183]
  CALML6 (607269): calmodulin-like protein 6 isoform X1 [K02183]
  CASP3 (403567): caspase-3 isoform X2 [K02187; EC 3.4.22.56]
  COX1 (804478): cytochrome c oxidase subunit I [K02256; EC 7.1.1.9]
  COX2 (804479): cytochrome c oxidase subunit II [K02261]
  COX3 (804480): cytochrome c oxidase subunit III [K02262]
  COX4I1 (479623): cytochrome c oxidase subunit 4 isoform 1, mitochondrial [K02263]
  COX4I2 (485825): cytochrome c oxidase subunit 4 isoform 2, mitochondrial isoform X2 [K02263]
  COX5A (478370): cytochrome c oxidase subunit 5A, mitochondrial [K02264]
  COX5B (474567): cytochrome c oxidase subunit 5B [K02265]
  102156968: cytochrome c oxidase subunit 6a [K02266]
  477508: cytochrome c oxidase subunit 6a [K02266]
  COX6A2 (479780): cytochrome c oxidase subunit 6A2, mitochondrial [K02266]
  100686580: cytochrome c oxidase subunit 6b [K02267]
  102156642: cytochrome c oxidase subunit 6b [K02267]
  119870901: cytochrome c oxidase subunit 6b [K02267]
  612644: cytochrome c oxidase subunit 6b [K02267]
  100686500: cytochrome c oxidase subunit 7a [K02270]
  119863903: cytochrome c oxidase subunit 7a [K02270]
  COX7A2L (475739): cytochrome c oxidase subunit 7A-related protein, mitochondrial isoform X3 [K02270]
  COX7A1 (612614): cytochrome c oxidase subunit 7A1, mitochondrial isoform X1 [K02270]
  100683076: cytochrome c oxidase subunit 7b [K02271]
  100684842: cytochrome c oxidase subunit 7b [K02271]
  100684983: cytochrome c oxidase subunit 7b [K02271]
  100686510: cytochrome c oxidase subunit 7b [K02271]
  COX7B2 (100687434): cytochrome c oxidase subunit 7B2, mitochondrial [K02271]
  102152785: cytochrome c oxidase subunit 7b [K02271]
  102151754: cytochrome c oxidase subunit 7c [K02272]
  102153059: cytochrome c oxidase subunit 7c [K02272]
  102155410: cytochrome c oxidase subunit 7c [K02272]
  COX7C (609990): cytochrome c oxidase subunit 7c [K02272]
  106558390: cytochrome c oxidase subunit 8 [K02273]
  COX8A (476040): cytochrome c oxidase subunit 8A, mitochondrial [K02273]
  DAXX (474873): LOW QUALITY PROTEIN: death domain-associated protein 6 isoform X7 [K02308]
  100683681: proteasome subunit alpha type-1-like [K02725; EC 3.4.25.1]
  100686432: proteasome subunit alpha type-1 [K02725; EC 3.4.25.1]
  102152879: proteasome subunit alpha type-1-like [K02725; EC 3.4.25.1]
  PSMA1 (476867): proteasome subunit alpha type-1 [K02725; EC 3.4.25.1]
  610188: proteasome subunit alpha type-1-like [K02725; EC 3.4.25.1]
  PSMA2 (475870): proteasome subunit alpha type-2 [K02726; EC 3.4.25.1]
  PSMA3 (480338): proteasome subunit alpha type-3 [K02727; EC 3.4.25.1]
  100687556: LOW QUALITY PROTEIN: proteasome subunit alpha type-4 [K02728; EC 3.4.25.1]
  PSMA4 (119874448): proteasome subunit alpha type-4 [K02728; EC 3.4.25.1]
  PSMA5 (100856348): proteasome subunit alpha type-5 [K02729; EC 3.4.25.1]
  100686569: LOW QUALITY PROTEIN: proteasome subunit alpha type-6-like [K02730; EC 3.4.25.1]
  100687060: LOW QUALITY PROTEIN: proteasome subunit alpha type-6-like [K02730; EC 3.4.25.1]
  PSMA6 (480290): proteasome subunit alpha type-6 isoform X2 [K02730; EC 3.4.25.1]
  PSMA8 (100856395): proteasome subunit alpha-type 8 isoform X1 [K02731; EC 3.4.25.1]
  PSMA7 (404305): proteasome subunit alpha type-7 [K02731; EC 3.4.25.1]
  PSMB1 (475040): proteasome subunit beta type-1 [K02732; EC 3.4.25.1]
  PSMB2 (475338): proteasome subunit beta type-2 isoform X2 [K02734; EC 3.4.25.1]
  PSMB3 (480537): proteasome subunit beta type-3 [K02735; EC 3.4.25.1]
  PSMB4 (475848): proteasome subunit beta type-4 [K02736; EC 3.4.25.1]
  PSMB5 (100855659): proteasome subunit beta type-5 [K02737; EC 3.4.25.1]
  PSMB6 (607466): proteasome subunit beta type-6 [K02738; EC 3.4.25.1]
  PSMB7 (100686423): proteasome subunit beta type-7 [K02739; EC 3.4.25.1]
  102151129: ubiquitin-60S ribosomal protein L40-like [K02927]
  UBA52 (403722): ubiquitin-60S ribosomal protein L40 [K02927]
  RPS27A (474599): ubiquitin-40S ribosomal protein S27a [K02977]
  PSMD2 (478654): 26S proteasome non-ATPase regulatory subunit 2 [K03028]
  PSMD4 (100192385): 26S proteasome non-ATPase regulatory subunit 4 [K03029]
  PSMD14 (478765): 26S proteasome non-ATPase regulatory subunit 14 [K03030]
  PSMD8 (476470): 26S proteasome non-ATPase regulatory subunit 8 [K03031]
  PSMD1 (100683530): 26S proteasome non-ATPase regulatory subunit 1 [K03032]
  PSMD3 (491018): 26S proteasome non-ATPase regulatory subunit 3 [K03033]
  PSMD12 (480465): 26S proteasome non-ATPase regulatory subunit 12 isoform X2 [K03035]
  PSMD11 (480610): 26S proteasome non-ATPase regulatory subunit 11 [K03036]
  PSMD6 (484700): 26S proteasome non-ATPase regulatory subunit 6 isoform X2 [K03037]
  PSMD7 (479671): 26S proteasome non-ATPase regulatory subunit 7 [K03038]
  PSMD13 (475934): 26S proteasome non-ATPase regulatory subunit 13 [K03039]
  PSMC2 (475896): 26S proteasome regulatory subunit 7 [K03061]
  PSMC1 (100688636): 26S proteasome regulatory subunit 4 [K03062]
  PSMC4 (100855613): 26S proteasome regulatory subunit 6B [K03063]
  100687259: 26S proteasome regulatory subunit 10B [K03064]
  PSMC6 (478522): 26S proteasome regulatory subunit 10B isoform X1 [K03064]
  100687152: 26S proteasome regulatory subunit 6A-like [K03065]
  PSMC3 (475980): 26S proteasome regulatory subunit 6A [K03065]
  PSMC5 (480478): 26S proteasome regulatory subunit 8 isoform X1 [K03066]
  UBA1 (480896): ubiquitin-like modifier-activating enzyme 1 [K03178; EC 6.2.1.45]
  EIF2S1 (480361): eukaryotic translation initiation factor 2 subunit 1 [K03237]
  TXN2 (474519): thioredoxin, mitochondrial [K03671]
  TXN (474798): thioredoxin [K03671]
  ND1 (804476): NADH dehydrogenase subunit 1 [K03878; EC 7.1.1.2]
  ND2 (804477): NADH dehydrogenase subunit 2 [K03879; EC 7.1.1.2]
  ND3 (804481): NADH dehydrogenase subunit 3 [K03880; EC 7.1.1.2]
  ND4 (804483): NADH dehydrogenase subunit 4 [K03881; EC 7.1.1.2]
  ND4L (804482): NADH dehydrogenase subunit 4L [K03882; EC 7.1.1.2]
  ND5 (804484): NADH dehydrogenase subunit 5 [K03883; EC 7.1.1.2]
  ND6 (804485): NADH dehydrogenase subunit 6 [K03884; EC 7.1.1.2]
  NDUFS1 (478880): NADH-ubiquinone oxidoreductase 75 kDa subunit, mitochondrial isoform X1 [K03934; EC 7.1.1.2]
  NDUFS2 (478981): NADH dehydrogenase [ubiquinone] iron-sulfur protein 2, mitochondrial isoform X1 [K03935; EC 7.1.1.2]
  NDUFS3 (475978): NADH dehydrogenase [ubiquinone] iron-sulfur protein 3, mitochondrial isoform X1 [K03936; EC 7.1.1.2]
  NDUFS4 (479335): NADH dehydrogenase [ubiquinone] iron-sulfur protein 4, mitochondrial isoform X11 [K03937]
  NDUFS5 (475322): NADH dehydrogenase [ubiquinone] iron-sulfur protein 5 [K03938]
  NDUFS6 (478629): NADH dehydrogenase [ubiquinone] iron-sulfur protein 6, mitochondrial [K03939]
  NDUFS7 (476754): NADH dehydrogenase [ubiquinone] iron-sulfur protein 7, mitochondrial isoform X3 [K03940; EC 7.1.1.2]
  NDUFS8 (610413): NADH dehydrogenase [ubiquinone] iron-sulfur protein 8, mitochondrial [K03941; EC 7.1.1.2]
  NDUFV1 (476004): NADH dehydrogenase [ubiquinone] flavoprotein 1, mitochondrial [K03942; EC 7.1.1.2]
  NDUFV2 (480204): NADH dehydrogenase [ubiquinone] flavoprotein 2 [K03943; EC 7.1.1.2]
  NDUFV3 (478421): NADH dehydrogenase [ubiquinone] flavoprotein 3, mitochondrial isoform X1 [K03944]
  102154025: NADH dehydrogenase (ubiquinone) 1 alpha subcomplex subunit 1 [K03945]
  NDUFA1 (102154035): NADH dehydrogenase [ubiquinone] 1 alpha subcomplex subunit 1 [K03945]
  106557778: NADH dehydrogenase (ubiquinone) 1 alpha subcomplex subunit 1 [K03945]
  481033: NADH dehydrogenase (ubiquinone) 1 alpha subcomplex subunit 1 [K03945]
  NDUFA2 (478032): NADH dehydrogenase [ubiquinone] 1 alpha subcomplex subunit 2 isoform X1 [K03946]
  100855914: NADH dehydrogenase (ubiquinone) 1 alpha subcomplex subunit 3 [K03947]
  102151506: NADH dehydrogenase (ubiquinone) 1 alpha subcomplex subunit 3 [K03947]
  100682956: NADH dehydrogenase (ubiquinone) 1 alpha subcomplex subunit 4 [K03948]
  100684768: NADH dehydrogenase (ubiquinone) 1 alpha subcomplex subunit 4 [K03948]
  100686889: NADH dehydrogenase (ubiquinone) 1 alpha subcomplex subunit 4 [K03948]
  100688724: NADH dehydrogenase (ubiquinone) 1 alpha subcomplex subunit 4 [K03948]
  COXFA4 (100856334): cytochrome c oxidase subunit NDUFA4 [K03948]
  119874008: NADH dehydrogenase (ubiquinone) 1 alpha subcomplex subunit 4 [K03948]
  COXFA4L2 (607407): NADH dehydrogenase [ubiquinone] 1 alpha subcomplex subunit 4-like 2 isoform X2 [K03948]
  100683951: NADH dehydrogenase (ubiquinone) 1 alpha subcomplex subunit 5 [K03949]
  100688835: NADH dehydrogenase (ubiquinone) 1 alpha subcomplex subunit 5 [K03949]
  119870103: NADH dehydrogenase (ubiquinone) 1 alpha subcomplex subunit 5 [K03949]
  NDUFA5 (475214): NADH dehydrogenase [ubiquinone] 1 alpha subcomplex subunit 5 [K03949]
  NDUFA6 (474483): NADH dehydrogenase [ubiquinone] 1 alpha subcomplex subunit 6 [K03950]
  NDUFA7 (476722): NADH dehydrogenase [ubiquinone] 1 alpha subcomplex subunit 7 [K03951]
  NDUFA8 (480741): NADH dehydrogenase [ubiquinone] 1 alpha subcomplex subunit 8 [K03952]
  NDUFA9 (477718): NADH dehydrogenase [ubiquinone] 1 alpha subcomplex subunit 9, mitochondrial [K03953]
  NDUFA10 (608244): NADH dehydrogenase [ubiquinone] 1 alpha subcomplex subunit 10 isoform X1 [K03954]
  100683682: NADH dehydrogenase (ubiquinone) 1 alpha/beta subcomplex 1, acyl-carrier protein [K03955]
  NDUFAB1 (479805): acyl carrier protein, mitochondrial [K03955]
  NDUFA11 (476735): NADH dehydrogenase [ubiquinone] 1 alpha subcomplex subunit 11 [K03956]
  111096466: NADH dehydrogenase (ubiquinone) 1 beta subcomplex subunit 1 [K03957]
  NDUFB2 (100683846): NADH dehydrogenase [ubiquinone] 1 beta subcomplex subunit 2, mitochondrial [K03958]
  NDUFB3 (100855975): NADH dehydrogenase [ubiquinone] 1 beta subcomplex subunit 3 isoform X2 [K03959]
  NDUFB4 (478577): NADH dehydrogenase [ubiquinone] 1 beta subcomplex subunit 4 [K03960]
  102154590: NADH dehydrogenase (ubiquinone) 1 beta subcomplex subunit 5 [K03961]
  NDUFB5 (478639): NADH dehydrogenase [ubiquinone] 1 beta subcomplex subunit 5, mitochondrial [K03961]
  NDUFB6 (100687033): NADH dehydrogenase [ubiquinone] 1 beta subcomplex subunit 6 [K03962]
  NDUFB7 (476686): NADH dehydrogenase [ubiquinone] 1 beta subcomplex subunit 7 [K03963]
  NDUFB8 (477798): NADH dehydrogenase [ubiquinone] 1 beta subcomplex subunit 8, mitochondrial [K03964]
  NDUFB9 (475094): NADH dehydrogenase [ubiquinone] 1 beta subcomplex subunit 9 isoform X1 [K03965]
  NDUFB10 (479887): NADH dehydrogenase [ubiquinone] 1 beta subcomplex subunit 10 [K03966]
  NDUFC1 (607943): NADH dehydrogenase [ubiquinone] 1 subunit C1, mitochondrial [K03967]
  NDUFC2 (476794): NADH dehydrogenase [ubiquinone] 1 subunit C2 [K03968]
  DRD1 (489110): D(1A) dopamine receptor [K04144]
  DRD2 (403701): D(2) dopamine receptor [K04145]
  GPR37 (482275): prosaposin receptor GPR37 [K04243]
  ADORA2A (403960): adenosine receptor A2a [K04266]
  PRKACA (403556): cAMP-dependent protein kinase catalytic subunit alpha [K04345; EC 2.7.11.11]
  PRKACB (479975): cAMP-dependent protein kinase catalytic subunit beta isoform X2 [K04345; EC 2.7.11.11]
  ATF4 (474503): cyclic AMP-dependent transcription factor ATF-4 [K04374]
  MAPT (480488): microtubule-associated protein tau [K04380]
  CASP9 (487432): caspase-9 [K04399; EC 3.4.22.62]
  MAP3K5 (476215): mitogen-activated protein kinase kinase kinase 5 [K04426; EC 2.7.11.25]
  MAPK9 (474652): mitogen-activated protein kinase 9 isoform X4 [K04440; EC 2.7.11.24]
  MAPK8 (477746): mitogen-activated protein kinase 8 isoform X1 [K04440; EC 2.7.11.24]
  MAPK10 (478464): mitogen-activated protein kinase 10 isoform X1 [K04440; EC 2.7.11.24]
  TP53 (403869): cellular tumor antigen p53 [K04451]
  DDIT3 (607439): DNA damage-inducible transcript 3 protein [K04452]
  CAMK2B (482687): calcium/calmodulin-dependent protein kinase type II subunit beta isoform X1 [K04515; EC 2.7.11.17]
  CAMK2G (489050): calcium/calmodulin-dependent protein kinase type II subunit gamma isoform X1 [K04515; EC 2.7.11.17]
  CAMK2D (610764): calcium/calmodulin-dependent protein kinase type II subunit delta isoform X2 [K04515; EC 2.7.11.17]
  CAMK2A (612941): calcium/calmodulin-dependent protein kinase type II subunit alpha isoform X1 [K04515; EC 2.7.11.17]
  SNCA (478478): alpha-synuclein isoform X5 [K04528]
  102155658: ubiquitin-conjugating enzyme E2 L3-like [K04552; EC 2.3.2.23]
  UBE2L3 (477572): ubiquitin-conjugating enzyme E2 L3 isoform X2 [K04552; EC 2.3.2.23]
  UBE2L6 (475967): ubiquitin/ISG15-conjugating enzyme E2 L6 isoform X2 [K04553; EC 2.3.2.23]
  UBE2J2 (606935): ubiquitin-conjugating enzyme E2 J2 [K04554; EC 2.3.2.23]
  UBE2G2 (611581): ubiquitin-conjugating enzyme E2 G2 isoform X3 [K04555; EC 2.3.2.23]
  PRKN (612316): E3 ubiquitin-protein ligase parkin isoform X1 [K04556; EC 2.3.2.31]
  SEPTIN5 (486419): septin-5 isoform X1 [K04557]
  SNCAIP (481479): synphilin-1 [K04558]
  SOD1 (403559): superoxide dismutase [Cu-Zn] [K04565; EC 1.15.1.1]
  BCL2L1 (403618): bcl-2-like protein 1 [K04570]
  GNAI2 (442957): guanine nucleotide-binding protein G(i) subunit alpha-2 [K04630]
  GNAI1 (478227): guanine nucleotide-binding protein G(i) subunit alpha-1 [K04630]
  GNAI3 (611810): guanine nucleotide-binding protein G(i) subunit alpha isoform X2 [K04630]
  GNAS (403943): guanine nucleotide-binding protein G(s) subunit alpha [K04632]
  GNAL (607658): guanine nucleotide-binding protein G(olf) subunit alpha isoform X3 [K04633]
  ITPR1 (476548): inositol 1,4,5-trisphosphate receptor type 1 isoform X1 [K04958]
  ITPR2 (486628): inositol 1,4,5-trisphosphate receptor type 2 isoform X2 [K04959]
  ITPR3 (481746): inositol 1,4,5-trisphosphate receptor type 3 isoform X1 [K04960]
  RYR3 (100686627): ryanodine receptor 3 isoform X1 [K04963]
  SLC6A3 (609304): sodium-dependent dopamine transporter [K05036]
  UCHL1 (479098): ubiquitin carboxyl-terminal hydrolase isozyme L1 [K05611; EC 3.4.19.12]
  NFE2L2 (478813): nuclear factor erythroid 2-related factor 2 isoform X3 [K05638]
  PINK1 (100688445): serine/threonine-protein kinase PINK1, mitochondrial [K05688; EC 2.7.11.1]
  102152873: LOW QUALITY PROTEIN: voltage-dependent anion-selective channel protein 1-like [K05862]
  VDAC1 (474681): voltage-dependent anion-selective channel protein 1 [K05862]
  SLC25A4 (475630): ADP/ATP translocase 1 [K05863]
  SLC25A6 (480830): ADP/ATP translocase 3 [K05863]
  SLC25A31 (483832): ADP/ATP translocase 4 [K05863]
  SLC25A5 (492093): ADP/ATP translocase 2 [K05863]
  MFN2 (487439): mitofusin-2 [K06030; EC 3.6.5.-]
  ADRM1 (100855986): proteasomal ubiquitin receptor ADRM1 isoform X1 [K06691]
  PSMD9 (477467): 26S proteasome non-ATPase regulatory subunit 9 [K06693]
  TUBA5 (100855995): tubulin alpha-8 chain-like isoform X3 [K07374]
  TUBA1C (100856405): tubulin alpha-1C chain [K07374]
  106557476: tubulin alpha-1A chain [K07374]
  119866377: tubulin alpha-1B chain [K07374]
  477570: tubulin alpha-3 chain [K07374]
  TUBA4A (478918): tubulin alpha-4A chain isoform X2 [K07374]
  TUBA8 (486762): tubulin alpha-8 chain isoform X12 [K07374]
  TUBAL3 (487148): tubulin alpha chain-like 3 [K07374]
  608051: tubulin alpha-3 chain [K07374]
  610636: tubulin alpha-1B chain isoform X2 [K07374]
  TUBB4A (100855815): tubulin beta-4A chain isoform X1 [K07375]
  TUBB4B (102153202): tubulin beta-4B chain isoform X2 [K07375]
  TUBB3 (102154194): tubulin beta-3 chain [K07375]
  TUBB (474830): tubulin beta chain [K07375]
  TUBB2A (478701): tubulin beta-2A chain [K07375]
  478702: tubulin beta-2B chain [K07375]
  TUBB6 (480213): tubulin beta-6 chain [K07375]
  TUBB1 (485950): tubulin beta-1 chain [K07375]
  491231: LOW QUALITY PROTEIN: tubulin beta chain [K07375]
  ADCY5 (403859): adenylate cyclase type 5 [K08045; EC 4.6.1.1]
  SLC18A1 (486138): chromaffin granule amine transporter isoform X2 [K08155]
  SLC18A2 (486908): synaptic vesicular amine transporter [K08155]
  HTRA2 (475782): serine protease HTRA2, mitochondrial [K08669; EC 3.4.21.108]
  100689004: cytochrome c [K08738]
  CYCS (475258): cytochrome c [K08738]
  UBB (479513): polyubiquitin-B [K08770]
  UBC (610457): polyubiquitin-C [K08770]
  LRRK2 (486608): leucine-rich repeat serine/threonine-protein kinase 2 [K08844; EC 2.7.11.1]
  ERN1 (610766): serine/threonine-protein kinase/endoribonuclease IRE1 isoform X6 [K08852; EC 2.7.11.1, 3.1.26.-]
  EIF2AK3 (475756): eukaryotic translation initiation factor 2-alpha kinase 3 isoform X2 [K08860; EC 2.7.11.1]
  XBP1 (477532): LOW QUALITY PROTEIN: X-box-binding protein 1 [K09027]
  ATF6 (488660): cyclic AMP-dependent transcription factor ATF-6 alpha isoform X1 [K09054]
  TRAP1 (102153194): heat shock protein 75 kDa, mitochondrial [K09488]
  HSPA5 (480726): endoplasmic reticulum chaperone BiP [K09490; EC 5.6.1.10]
  PPIF (610502): peptidyl-prolyl cis-trans isomerase F, mitochondrial [K09565; EC 5.2.1.8]
  KIF5B (100855651): kinesin-1 heavy chain isoform X1 [K10396; EC 5.6.1.3]
  KIF5A (474416): kinesin heavy chain isoform X1 [K10396; EC 5.6.1.3]
  KIF5C (476144): kinesin heavy chain [K10396; EC 5.6.1.3]
  KLC1 (100855591): kinesin light chain 1 isoform X10 [K10407]
  KLC4 (474909): kinesin light chain 4 [K10407]
  KLC2 (483715): kinesin light chain 2 [K10407]
  KLC3 (484448): kinesin light chain 3 isoform X1 [K10407]
  KEAP1 (476713): kelch-like ECH-associated protein 1 [K10456]
  UBE2G1 (100685242): ubiquitin-conjugating enzyme E2 G1 isoform X1 [K10575; EC 2.3.2.23]
  UBE2J1 (474993): ubiquitin-conjugating enzyme E2 J1 [K10578; EC 2.3.2.23]
  UBA7 (608118): ubiquitin-like modifier-activating enzyme 7 isoform X1 [K10698; EC 6.2.1.45]
  SEM1 (608719): 26S proteasome complex subunit SEM1 [K10881]
  NDUFB11 (480894): NADH dehydrogenase [ubiquinone] 1 beta subcomplex subunit 11, mitochondrial [K11351]
  NDUFA12 (475428): NADH dehydrogenase [ubiquinone] 1 alpha subcomplex subunit 12 [K11352]
  NDUFA13 (476659): NADH dehydrogenase [ubiquinone] 1 alpha subcomplex subunit 13 [K11353]
  SLC39A1 (100855713): zinc transporter ZIP1 [K14709]
  SLC39A2 (482564): zinc transporter ZIP2 isoform X2 [K14709]
  SLC39A3 (612127): zinc transporter ZIP3 [K14709]
  SLC39A4 (482096): zinc transporter ZIP4 isoform X1 [K14710]
  SLC39A5 (481108): zinc transporter ZIP5 [K14711]
  SLC39A6 (480159): zinc transporter ZIP6 precursor [K14712]
  SLC39A7 (481736): zinc transporter SLC39A7 precursor [K14713]
  SLC39A8 (478494): metal cation symporter ZIP8 [K14714]
  SLC39A9 (610146): zinc transporter ZIP9 isoform X1 [K14715]
  SLC39A10 (478850): zinc transporter ZIP10 isoform X1 [K14716]
  SLC39A11 (106559224): zinc transporter ZIP11 isoform X5 [K14717]
  SLC39A12 (477989): zinc transporter ZIP12 isoform X2 [K14718]
  SLC39A13 (475981): zinc transporter ZIP13 isoform X1 [K14719]
  SLC39A14 (486124): metal cation symporter ZIP14 isoform X5 [K14720]
  VDAC2 (479255): voltage-dependent anion-selective channel protein 2 isoform X1 [K15040]
  VDAC3 (606963): voltage-dependent anion-selective channel protein 3 isoform 1 [K15041]
  MCU (489042): calcium uniporter protein, mitochondrial isoform X1 [K20858]
  DUSP1 (489117): dual specificity protein phosphatase 1 [K21278; EC 3.1.3.16, 3.1.3.48]
  MFN1 (488086): mitofusin-1 [K21356; EC 3.6.5.-]
  SLC11A2 (486543): natural resistance-associated macrophage protein 2 isoform X1 [K21398]

The pathway described above: Parkinson disease - Canis lupus familiaris (dog)
KEGG pathway cfa05012
Class: Human Diseases > Neurodegenerative disease

Parkinson disease (PD) is a progressive neurodegenerative movement disorder that results primarily from the death of dopaminergic (DA) neurons in the substantia nigra pars compacta (SNc). Both environmental factors and mutations in familial PD-linked genes such as SNCA, Parkin, DJ-1, PINK1 and LRRK2 are associated with PD pathogenesis. These pathogenic mutations and environmental factors are known to cause disease due to oxidative stress, intracellular Ca2+ homeostasis impairment, mitochondrial dysfunctions and altered protein handling compromising key roles of DA neuronal function and survival. The demise of DA neurons located in the SNc leads to a drop in the dopaminergic input to the striatum, which is hypothesized to impede movement by inducing hypo and hyper activity in striatal spiny projection neurons (SPNs) of the direct (dSPNs) and indirect (iSPNs) pathways in the basal ganglia, respectively.
